# RNA biosynthesis > RNA polymerase II-dependent transcription > transcription co-activation > MEDIATOR complex > head module > component MED30

Organism: Arabidopsis thaliana
Source: MapMan bin assignment (MapMan store resource 532)

Genes assigned to this bin (1):
- AT5G63480 (mediator of RNA polymerase II transcription subunit)

Identifier: 15.3.4.4.1.10
Parent bin: RNA biosynthesis > RNA polymerase II-dependent transcription > transcription co-activation > MEDIATOR complex > head module
